Target: Nusap1
Organism: Rattus norvegicus (translated from human by orthology)
Evidence: text mining, prediction, high-throughput screens or automatic expansion of pathway diagrams; not curated as such by hand
Identifier: A0A0G2JXS3

Text-mined or predicted regulation:
Atr acts on Nusap1 [REACH; PMID 21963094]
Transcription factors without a cited paper, each regulates transcription of Nusap1: A0A8I5ZPH2 [ReMap, DoRothEA confidence D]; Bhlhe40, Ep300, Fosl2, Jun, Jund, Smarcc1, Tfap2a, Tfap2c [ENCODE-distal]; Ets1, Fos [PAZAR, DoRothEA confidence D]